# Taurine and hypotaurine metabolism - Panicum virgatum (switchgrass)
KEGG pathway pvir00430
Organism: Panicum virgatum (switchgrass) (Eukaryotes > Plants > Monocots > Grass family)
The steps and any description are KEGG's general ones. This genome's genes are matched to them by orthology.
Class: Metabolism > Metabolism of other amino acids

[Reactions]
- L-Cysteate => Taurine. L-Cysteate <=> Taurine + CO2 (R01682, EC 4.1.1.15). Catalysed by glutamate decarboxylase: 120641146, 120641151, 120690436, 120646727, 120692255, 120678586, 120649947, 120682613, 120712589.
- Taurine => 5-L-Glutamyl-taurine. (5-L-Glutamyl)-peptide + Taurine <=> Peptide + 5-L-Glutamyl-taurine (R01687, EC 2.3.2.2). Catalysed by gamma-glutamyltranspeptidase / glutathione hydrolase / leukotriene-C4 hydrolase: 120642274, 120705974, 120675701, 120683571.
- 3-Sulfino-L-alanine => Hypotaurine. 3-Sulfino-L-alanine <=> Hypotaurine + CO2 (R02466, EC 4.1.1.15). Catalysed by glutamate decarboxylase: 120641146, 120641151, 120690436, 120646727, 120692255, 120678586, 120649947, 120682613, 120712589.
- Hypotaurine => Taurine. Hypotaurine + NADPH + H+ + Oxygen <=> Taurine + NADP+ + H2O (R12959, EC 1.8.1.-). Catalysed by dimethylaniline monooxygenase (N-oxide forming) / hypotaurine monooxygenase: 120640167, 120670686, 120686095, 120641768, 120687616, 120703430, 120658328, 120648885, 120681592, 120711223, 120639189.
